One subsystem of Gut microbiome atlas model msp_0233, a genome-scale metabolic model of unclassified Lachnoclostridium (metagenomic species pangenome msp_0233): 18 reactions.
The model file names no subsystems; reactions are grouped by the subsystem or pathway that their identifiers have in BiGG, VMH, KEGG or MetaCyc, so a group may be only a fragment of its pathway.

1. L-Tyrosine:tRNA(Tyr) ligase (AMP-forming), EC 6.1.1.1
   ATP + H+ + L-Tyrosine + tRNA(Tyr) -> PPi + AMP + L-Tyrosyl-tRNA(Tyr)  (cytosol)

2. L-Alanine:tRNA(Ala) ligase (AMP-forming), EC 6.1.1.7
   ATP + L-Alanine + H+ + tRNA(Ala) -> PPi + AMP + L-Alanyl-tRNA  (cytosol)

3. L-Arginine:tRNA(Arg) ligase (AMP-forming), EC 6.1.1.19
   ATP + L-Arginine + H+ + tRNA(Arg) -> PPi + AMP + L-Arginyl-tRNA  (cytosol)

4. L-Asparagine:tRNA(Asn) ligase (AMP-forming), EC 6.1.1.22
   ATP + H+ + L-Asparagine + tRNA(Asn) -> PPi + AMP + Asn-tRNA(Asn)  (cytosol)

5. L-Cysteine:tRNA(Cys) ligase (AMP-forming), EC 6.1.1.16
   ATP + H+ + L-Cysteine + tRNA(Cys) -> PPi + AMP + L-Cysteinyl-tRNA(Cys)  (cytosol)

6. L-Glutamine:tRNA(Gln) ligase (AMP-forming), EC 6.1.1.18
   ATP + L-Glutamine + H+ + tRNA(Gln) -> PPi + AMP + Gln-tRNA(Gln)  (cytosol)

7. Glycine:tRNA(Gly) ligase (AMP-forming), EC 6.1.1.14
   ATP + Glycine + H+ + tRNA(Gly) -> PPi + AMP + Glycyl-tRNA(Gly)  (cytosol)

8. L-Histidine:tRNA(His) ligase (AMP-forming), EC 6.1.1.21
   ATP + H+ + L-Histidine + tRNA(His) -> PPi + AMP + L-Histidyl-tRNA(His)  (cytosol)

9. L-Isoleucine:tRNA(Ile) ligase (AMP-forming), EC 6.1.1.5
   ATP + H+ + L-Isoleucine + tRNA(Ile) -> PPi + AMP + L-Isoleucyl-tRNA(Ile)  (cytosol)

10. L-Leucine:tRNA(Leu) ligase (AMP-forming), EC 6.1.1.4
   ATP + H+ + L-Leucine + tRNA(Leu) -> PPi + AMP + L-Leucyl-tRNA  (cytosol)

11. L-Methionine:tRNAMet ligase (AMP-forming), EC 6.1.1.10
   ATP + L-Methionine + H+ + tRNA(Met) -> PPi + AMP + L-Methionyl-tRNA  (cytosol)

12. L-Phenylalanine:tRNA(Ala) ligase (AMP-forming), EC 6.1.1.20
   ATP + L-Phenylalanine + H+ + tRNA(Phe) -> PPi + AMP + L-Phenylalanyl-tRNA(Phe)  (cytosol)

13. L-Proline:tRNA(Pro) ligase (AMP-forming), EC 6.1.1.15
   ATP + H+ + L-Proline + tRNA(Pro) -> PPi + AMP + L-Prolyl-tRNA(Pro)  (cytosol)

14. L-Serine:tRNA(Ser) ligase (AMP-forming), EC 6.1.1.11
   ATP + L-Serine + tRNA(Ser) -> PPi + AMP + L-Seryl-tRNA(Ser)  (cytosol)

15. L-Threonine:tRNA(Thr) ligase (AMP-forming), EC 6.1.1.3
   ATP + L-Threonine + tRNA(Thr) -> PPi + AMP + L-Threonyl-tRNA(Thr)  (cytosol)

16. L-Tryptophan -tRNA(Trp) ligase (AMP-forming), EC 6.1.1.2
   ATP + L-Tryptophan + H+ + tRNA(Trp) -> PPi + AMP + L-Tryptophanyl-tRNA(Trp)  (cytosol)

17. L-Valine:tRNAVal ligase (AMP-forming), EC 6.1.1.9
   ATP + H+ + L-Valine + tRNA(Val) -> PPi + AMP + L-Valyl-tRNA(Val)  (cytosol)

18. L-Aspartate:tRNA(Asp) ligase (AMP-forming), EC 6.1.1.12, 6.1.1.23
   ATP + L-Aspartate + H+ + tRNA(Asp) -> PPi + AMP + L-Aspartyl-tRNA(Asp)  (cytosol)

Subsystem: Aminoacyl-tRNA biosynthesis